Monobactam biosynthesis - Rossellomorea marisflavi
KEGG pathway rmf00261
Organism: Rossellomorea marisflavi (Prokaryotes > Bacteria > Bacilli > Rossellomorea)
The steps and any description are KEGG's general ones. This genome's genes are matched to them by orthology.
Class: Metabolism > Biosynthesis of other secondary metabolites

Reactions
  L-Aspartate => 4-Phospho-L-aspartate. ATP + L-Aspartate <=> ADP + 4-Phospho-L-aspartate (R00480, EC 2.7.2.4). Catalysed by aspartate kinase: dapG (D5E69_10405), D5E69_16040, D5E69_18050.
  Sulfate => Adenylyl sulfate. ATP + Sulfate <=> Diphosphate + Adenylyl sulfate (R00529, EC 2.7.7.4). Catalysed by sulfate adenylyltransferase: sat (D5E69_12040).
  Pyruvate + L-Aspartate 4-semialdehyde => (2S,4S)-4-Hydroxy-2,3,4,5-tetrahydrodipicolinate. L-Aspartate 4-semialdehyde + Pyruvate <=> (2S,4S)-4-Hydroxy-2,3,4,5-tetrahydrodipicolinate + H2O (R10147, EC 4.3.3.7). Catalysed by 4-hydroxy-tetrahydrodipicolinate synthase: dapA (D5E69_10410).
  (2S,4S)-4-Hydroxy-2,3,4,5-tetrahydrodipicolinate => 2,3,4,5-Tetrahydrodipicolinate. 2,3,4,5-Tetrahydrodipicolinate + NAD+ + H2O <=> (2S,4S)-4-Hydroxy-2,3,4,5-tetrahydrodipicolinate + NADH + H+ (R04198, EC 1.17.1.8). Catalysed by 4-hydroxy-tetrahydrodipicolinate reductase: D5E69_13395.
  (2S,4S)-4-Hydroxy-2,3,4,5-tetrahydrodipicolinate => 2,3,4,5-Tetrahydrodipicolinate. 2,3,4,5-Tetrahydrodipicolinate + NADP+ + H2O <=> (2S,4S)-4-Hydroxy-2,3,4,5-tetrahydrodipicolinate + NADPH + H+ (R04199, EC 1.17.1.8). Catalysed by 4-hydroxy-tetrahydrodipicolinate reductase: D5E69_13395.

Other genes on the map
  asd (D5E69_10400): aspartate-semialdehyde dehydrogenase [K00133; EC 1.2.1.11]
